Organism: Oryzicola mucosus. Proteins placed by automatic annotation (unreviewed entries).

Sub-pathway: dUMP from dCTP (dUTP route)
Step 2 of 2: dUTP diphosphatase (EC 3.6.1.23). Genes: dut (ICI42_02580, A0A8J6TWG4)
  dUTP + H2O = dUMP + diphosphate + H(+) [RHEA:10248]

Pathway: dUMP biosynthesis (pyrimidine metabolism) in Oryzicola mucosus.
